MapMan bin: Chromatin organisation > nucleosome remodeling > SWI/SNF chromatin remodeling complexes > BAF-type modules > component BCL7B
Species: Cardamine hirsuta
Database: MapMan bin assignment (PLAZA 5.0)
Identifier: 12.4.1.2.3
Parent bin: Chromatin organisation > nucleosome remodeling > SWI/SNF chromatin remodeling complexes > BAF-type modules

Genes assigned to this bin (2):
- CARHR229230
- CARHR268570
